Glycosphingolipid biosynthesis - lacto and neolacto series - Monomorium pharaonis (pharaoh ant)
KEGG pathway mpha00601
Organism: Monomorium pharaonis (pharaoh ant) (Eukaryotes > Animals > Insects > Hymenoptera)
Projected from a reference pathway through KEGG orthologs, so not all of it need apply to this organism.
Class: Metabolism > Glycan biosynthesis and metabolism

## Reactions
- Lc3Cer => Lc4Cer. UDP-D-galactose + Lc3Cer <=> UDP + Lc4Cer (R06006, EC 2.4.1.86). Catalysed by beta-1,3-galactosyltransferase 1: 105836529.
- Lc4Cer => IV2Fuc-Lc4Cer. GDP-L-fucose + Lc4Cer <=> GDP + IV2Fuc-Lc4Cer (R06156, EC 2.4.1.69). Catalysed by galactoside 2-L-fucosyltransferase 1/2: 105835366.
- (Gal)3 (Glc)1 (GlcNAc)1 (Cer)1 => Type IB glycolipid. GDP-L-fucose + G00038 <=> GDP + Type IB glycolipid (R06170, EC 2.4.1.69). Catalysed by galactoside 2-L-fucosyltransferase 1/2: 105835366.
- nLc6Cer => VI2Fuc-nLc6. GDP-L-fucose + nLc6Cer <=> GDP + VI2Fuc-nLc6 (R06035, EC 2.4.1.69). Catalysed by galactoside 2-L-fucosyltransferase 1/2: 105835366.
- IV3Gala-nLc4-Cer => Type II B antigen. GDP-L-fucose + IV3Gala-nLc4-Cer <=> GDP + Type II B antigen (R06027, EC 2.4.1.-). Catalysed by galactoside 2-L-fucosyltransferase 1/2: 105835366.
- Paragloboside => IV2Fuc-nLc4Cer. GDP-L-fucose + Paragloboside <=> GDP + IV2Fuc-nLc4Cer (R06024, EC 2.4.1.69). Catalysed by galactoside 2-L-fucosyltransferase 1/2: 105835366.
- Paragloboside => IV4Gala-nLc4-Cer. UDP-D-galactose + Paragloboside <=> UDP + IV4Gala-nLc4-Cer (R11375, EC 2.4.1.228). Catalysed by lactosylceramide 4-alpha-galactosyltransferase: 105835340.
- Gal-TypeIIA glycolipid => Type IIIH glycolipid. GDP-L-fucose + Gal-TypeIIA glycolipid <=> GDP + Type IIIH glycolipid (R06031, EC 2.4.1.69). Catalysed by galactoside 2-L-fucosyltransferase 1/2: 105835366.
- (Gal)4 (GalNAc)1 (Glc)1 (GlcNAc)2 (LFuc)1 (Cer)1 => (Gal)4 (GalNAc)1 (Glc)1 (GlcNAc)2 (LFuc)2 (Cer)1. GDP-L-fucose + G00073 <=> GDP + G00074 (R06041, EC 2.4.1.69). Catalysed by galactoside 2-L-fucosyltransferase 1/2: 105835366.
- GDP-L-fucose + iso-nLc8Cer <=> GDP + Monofucosyllactoisooctaosylceramide (R06085, EC 2.4.1.69). Catalysed by galactoside 2-L-fucosyltransferase 1/2: 105835366.
- GDP-L-fucose + Monofucosyllactoisooctaosylceramide <=> GDP + G00079 (R06086, EC 2.4.1.69). Catalysed by galactoside 2-L-fucosyltransferase 1/2: 105835366.
- GDP-L-fucose + iso-nLc8Cer <=> GDP + Monofucosyllactoisooctaosylceramide (R06089, EC 2.4.1.69). Catalysed by galactoside 2-L-fucosyltransferase 1/2: 105835366.
- GDP-L-fucose + Monofucosyllactoisooctaosylceramide <=> GDP + G00079 (R06090, EC 2.4.1.69). Catalysed by galactoside 2-L-fucosyltransferase 1/2: 105835366.
